# Purine metabolism - Faecalibacterium prausnitzii SL3/3
KEGG pathway fpa00230
Organism: Faecalibacterium prausnitzii SL3/3 (Prokaryotes > Bacteria > Clostridia > Faecalibacterium)
The steps and any description are KEGG's general ones. This genome's genes are matched to them by orthology.
Class: Metabolism > Nucleotide metabolism

[De novo purine biosynthesis, PRPP + glutamine => IMP (module M00048, partly present)]
(1) 5-Phospho-alpha-D-ribose 1-diphosphate + L-Glutamine => 5-Phosphoribosylamine. 5-Phosphoribosylamine + Diphosphate + L-Glutamate <=> L-Glutamine + 5-Phospho-alpha-D-ribose 1-diphosphate + H2O (R01072, EC 2.4.2.14). Catalysed by amidophosphoribosyltransferase: FPR_25950.
(2) 5-Phosphoribosylamine => 5'-Phosphoribosylglycinamide. ATP + 5-Phosphoribosylamine + Glycine <=> ADP + Orthophosphate + 5'-Phosphoribosylglycinamide (R04144, EC 6.3.4.13). Catalysed by phosphoribosylamine---glycine ligase: FPR_26000.
(3) 5'-Phosphoribosylglycinamide => 5'-Phosphoribosyl-N-formylglycinamide. Reaction R04325 or R06974. No gene is listed for this step.
(4) 5'-Phosphoribosyl-N-formylglycinamide => 2-(Formamido)-N1-(5'-phosphoribosyl)acetamidine. ATP + 5'-Phosphoribosyl-N-formylglycinamide + L-Glutamine + H2O <=> ADP + Orthophosphate + 2-(Formamido)-N1-(5'-phosphoribosyl)acetamidine + L-Glutamate (R04463, EC 6.3.5.3). Catalysed by phosphoribosylformylglycinamidine synthase: FPR_26010.
(5) 2-(Formamido)-N1-(5'-phosphoribosyl)acetamidine => Aminoimidazole ribotide. ATP + 2-(Formamido)-N1-(5'-phosphoribosyl)acetamidine <=> ADP + Orthophosphate + Aminoimidazole ribotide (R04208, EC 6.3.3.1). Catalysed by phosphoribosylformylglycinamidine cyclo-ligase: FPR_25960.
(6) Aminoimidazole ribotide => 5-Carboxyamino-1-(5-phospho-D-ribosyl)imidazole. Reaction R07404. No gene is listed for this step.
(7) 5-Carboxyamino-1-(5-phospho-D-ribosyl)imidazole <=> 1-(5-Phospho-D-ribosyl)-5-amino-4-imidazolecarboxylate (R07405, EC 5.4.99.18). Catalysed by 5-(carboxyamino)imidazole ribonucleotide mutase: FPR_25940.
(8) 1-(5-Phospho-D-ribosyl)-5-amino-4-imidazolecarboxylate <=> 1-(5'-Phosphoribosyl)-5-amino-4-(N-succinocarboxamide)-imidazole. ATP + 1-(5-Phospho-D-ribosyl)-5-amino-4-imidazolecarboxylate + L-Aspartate <=> ADP + Orthophosphate + 1-(5'-Phosphoribosyl)-5-amino-4-(N-succinocarboxamide)-imidazole (R04591, EC 6.3.2.6). Catalysed by phosphoribosylaminoimidazole-succinocarboxamide synthase: FPR_14940.
(9) 1-(5'-Phosphoribosyl)-5-amino-4-(N-succinocarboxamide)-imidazole <=> 1-(5'-Phosphoribosyl)-5-amino-4-imidazolecarboxamide. 1-(5'-Phosphoribosyl)-5-amino-4-(N-succinocarboxamide)-imidazole <=> Fumarate + 1-(5'-Phosphoribosyl)-5-amino-4-imidazolecarboxamide (R04559, EC 4.3.2.2). Catalysed by adenylosuccinate lyase: FPR_26020.
(10) 1-(5'-Phosphoribosyl)-5-amino-4-imidazolecarboxamide => 1-(5'-Phosphoribosyl)-5-formamido-4-imidazolecarboxamide. 10-Formyltetrahydrofolate + 1-(5'-Phosphoribosyl)-5-amino-4-imidazolecarboxamide <=> Tetrahydrofolate + 1-(5'-Phosphoribosyl)-5-formamido-4-imidazolecarboxamide (R04560, EC 2.1.2.3). Catalysed by phosphoribosylaminoimidazolecarboxamide formyltransferase / IMP cyclohydrolase: FPR_25990.
(11) 1-(5'-Phosphoribosyl)-5-formamido-4-imidazolecarboxamide <=> IMP. IMP + H2O <=> 1-(5'-Phosphoribosyl)-5-formamido-4-imidazolecarboxamide (R01127, EC 3.5.4.10). Catalysed by phosphoribosylaminoimidazolecarboxamide formyltransferase / IMP cyclohydrolase: FPR_25990; IMP cyclohydrolase: FPR_25980.

[Guanine ribonucleotide biosynthesis, IMP => GDP,GTP (module M00050, partly present)]
(1) IMP => Xanthosine 5'-phosphate. IMP + NAD+ + H2O <=> Xanthosine 5'-phosphate + NADH + H+ (R01130, EC 1.1.1.205). Catalysed by IMP dehydrogenase: FPR_28380.
(2) Xanthosine 5'-phosphate => GMP. ATP + Xanthosine 5'-phosphate + Ammonia <=> AMP + Diphosphate + GMP (R01230, EC 6.3.5.2). Catalysed by GMP synthase (glutamine-hydrolysing): FPR_31040. Alternatively: ATP + Xanthosine 5'-phosphate + L-Glutamine + H2O <=> AMP + Diphosphate + GMP + L-Glutamate (R01231, EC 6.3.5.2). Catalysed by GMP synthase (glutamine-hydrolysing): FPR_31040.
(3) GMP <=> GDP. ATP + GMP <=> ADP + GDP (R00332, EC 2.7.4.8). Catalysed by guanylate kinase: FPR_30160.
(4) GDP <=> GTP. Reaction R00330. No gene is listed for this step.

[Adenine ribonucleotide biosynthesis, IMP => ADP,ATP (module M00049, partly present)]
(1) IMP => N6-(1,2-Dicarboxyethyl)-AMP. GTP + IMP + L-Aspartate <=> GDP + Orthophosphate + N6-(1,2-Dicarboxyethyl)-AMP (R01135, EC 6.3.4.4). Catalysed by adenylosuccinate synthase: FPR_12590, FPR_15710.
(2) N6-(1,2-Dicarboxyethyl)-AMP => AMP. N6-(1,2-Dicarboxyethyl)-AMP <=> Fumarate + AMP (R01083, EC 4.3.2.2). Catalysed by adenylosuccinate lyase: FPR_26020.
(3) AMP <=> ADP. ATP + AMP <=> 2 ADP (R00127, EC 2.7.4.3). Catalysed by adenylate kinase: FPR_11690.
(4) ADP <=> ATP. Reaction R00331. No gene is listed for this step.

[Guanine ribonucleotide degradation, GMP => Urate (module M00959, partly present)]
(1) GMP => Guanosine. GMP + H2O <=> Guanosine + Orthophosphate (R01227, EC 3.1.3.5). Catalysed by 5'-nucleotidase / UDP-sugar diphosphatase: FPR_18450.
(2) Guanosine <=> Guanine. Guanosine + Orthophosphate <=> Guanine + alpha-D-Ribose 1-phosphate (R02147, EC 2.4.2.1). Catalysed by purine-nucleoside phosphorylase: FPR_06940; purine-nucleoside phosphorylase: FPR_20750.
(3) Guanine => Xanthine. Reaction R01676. No gene is listed for this step.
(4) Xanthine => Urate. Reaction R02103 or R02107. No gene is listed for this step.

[Further reactions]
  IMP => Inosine. IMP + H2O <=> Inosine + Orthophosphate (R01126, EC 3.1.3.5). Catalysed by 5'-nucleotidase / UDP-sugar diphosphatase: FPR_18450.
  AMP => Adenosine. AMP + H2O <=> Adenosine + Orthophosphate (R00183, EC 3.1.3.5). Catalysed by 5'-nucleotidase / UDP-sugar diphosphatase: FPR_18450.
  Inosine <=> Hypoxanthine. Inosine + Orthophosphate <=> Hypoxanthine + alpha-D-Ribose 1-phosphate (R01863, EC 2.4.2.1). Catalysed by purine-nucleoside phosphorylase: FPR_06940; purine-nucleoside phosphorylase: FPR_20750.
  D-Ribose 5-phosphate => 5-Phospho-alpha-D-ribose 1-diphosphate. ATP + D-Ribose 5-phosphate <=> AMP + 5-Phospho-alpha-D-ribose 1-diphosphate (R01049, EC 2.7.6.1). Catalysed by ribose-phosphate pyrophosphokinase: FPR_02180.
  Adenine => Hypoxanthine. Adenine + H2O <=> Hypoxanthine + Ammonia (R01244, EC 3.5.4.2). Catalysed by adenine deaminase: FPR_05410.
  Hypoxanthine => IMP. IMP + Diphosphate <=> Hypoxanthine + 5-Phospho-alpha-D-ribose 1-diphosphate (R01132, EC 2.4.2.8). Catalysed by hypoxanthine phosphoribosyltransferase: FPR_21670.
  Adenine <=> Deoxyadenosine. Deoxyadenosine + Orthophosphate <=> Adenine + 2-Deoxy-D-ribose 1-phosphate (R02557, EC 2.4.2.1). Catalysed by purine-nucleoside phosphorylase: FPR_06940; purine-nucleoside phosphorylase: FPR_20750.
  dAMP <=> dADP. ATP + dAMP <=> ADP + dADP (R01547, EC 2.7.4.3). Catalysed by adenylate kinase: FPR_11690.
  dAMP <=> Deoxyadenosine. dAMP + H2O <=> Deoxyadenosine + Orthophosphate (R02088, EC 3.1.3.5, 3.1.3.89). Catalysed by 5'-deoxynucleotidase: FPR_16530; 5'-nucleotidase / UDP-sugar diphosphatase: FPR_18450.
  Deoxyinosine <=> Hypoxanthine. Deoxyinosine + Orthophosphate <=> Hypoxanthine + 2-Deoxy-D-ribose 1-phosphate (R02748, EC 2.4.2.1). Catalysed by purine-nucleoside phosphorylase: FPR_06940; purine-nucleoside phosphorylase: FPR_20750.
  Adenosine <=> Adenine. Adenosine + Orthophosphate <=> Adenine + alpha-D-Ribose 1-phosphate (R01561, EC 2.4.2.1). Catalysed by purine-nucleoside phosphorylase: FPR_06940; purine-nucleoside phosphorylase: FPR_20750.
  Xanthine => Xanthosine 5'-phosphate. Xanthosine 5'-phosphate + Diphosphate <=> Xanthine + 5-Phospho-alpha-D-ribose 1-diphosphate (R02142, EC 2.4.2.22, 2.4.2.8). Catalysed by hypoxanthine phosphoribosyltransferase: FPR_21670; xanthine phosphoribosyltransferase: FPR_16670.
  Xanthosine 5'-phosphate => Xanthosine. Xanthosine 5'-phosphate + H2O <=> Xanthosine + Orthophosphate (R02719, EC 3.1.3.5). Catalysed by 5'-nucleotidase / UDP-sugar diphosphatase: FPR_18450.
  Xanthosine <=> Xanthine. Xanthosine + Orthophosphate <=> Xanthine + alpha-D-Ribose 1-phosphate (R02297, EC 2.4.2.1). Catalysed by purine-nucleoside phosphorylase: FPR_06940; purine-nucleoside phosphorylase: FPR_20750.
  ADP => dADP. dADP + Thioredoxin disulfide + H2O <=> Thioredoxin + ADP (R02017, EC 1.17.4.1). Catalysed by ribonucleoside-diphosphate reductase alpha chain: FPR_04270; ribonucleoside-diphosphate reductase beta chain: FPR_04280.
  ATP => dATP. ATP + Formate <=> dATP + CO2 + H2O (R11634, EC 1.1.98.6). Catalysed by ribonucleoside-triphosphate reductase (formate): FPR_00520, FPR_23440.
  Guanine => GMP. GMP + Diphosphate <=> Guanine + 5-Phospho-alpha-D-ribose 1-diphosphate (R01229, EC 2.4.2.22, 2.4.2.8). Catalysed by hypoxanthine phosphoribosyltransferase: FPR_21670; xanthine phosphoribosyltransferase: FPR_16670.
  GDP => dGDP. dGDP + Thioredoxin disulfide + H2O <=> GDP + Thioredoxin (R02019, EC 1.17.4.1). Catalysed by ribonucleoside-diphosphate reductase alpha chain: FPR_04270; ribonucleoside-diphosphate reductase beta chain: FPR_04280.
  dGTP => dGMP. dGTP + H2O <=> dGMP + Diphosphate (R01855, EC 3.6.1.-). Catalysed by XTP/dITP diphosphohydrolase: FPR_03810.
  dGMP <=> Deoxyguanosine. dGMP + H2O <=> Deoxyguanosine + Orthophosphate (R01968, EC 3.1.3.5, 3.1.3.89). Catalysed by 5'-deoxynucleotidase: FPR_16530; 5'-nucleotidase / UDP-sugar diphosphatase: FPR_18450.
  dGMP <=> dGDP. ATP + dGMP <=> ADP + dGDP (R02090, EC 2.7.4.8). Catalysed by guanylate kinase: FPR_30160.
  N6-Succino-2-amino-2'-deoxyadenylate => dZMP. N6-Succino-2-amino-2'-deoxyadenylate <=> dZMP + Fumarate (R12851, EC 4.3.2.2). Catalysed by adenylosuccinate lyase: FPR_26020.
  dZMP => dZDP. dZMP + ATP <=> dZDP + ADP (R12852, EC 2.7.4.8). Catalysed by guanylate kinase: FPR_30160.
  Deoxyguanosine <=> Guanine. Deoxyguanosine + Orthophosphate <=> Guanine + 2-Deoxy-D-ribose 1-phosphate (R01969, EC 2.4.2.1). Catalysed by purine-nucleoside phosphorylase: FPR_06940; purine-nucleoside phosphorylase: FPR_20750.
  dGTP => Deoxyguanosine. dGTP + H2O <=> Deoxyguanosine + Triphosphate (R01856, EC 3.1.5.1). Catalysed by dGTPase: FPR_29660.
  GTP => Guanosine 3'-diphosphate 5'-triphosphate. ATP + GTP <=> AMP + Guanosine 3'-diphosphate 5'-triphosphate (R00429, EC 2.7.6.5). Catalysed by GTP diphosphokinase / guanosine-3',5'-bis(diphosphate) 3'-diphosphatase: FPR_27680.
  Guanosine 3',5'-bis(diphosphate) <=> GDP. Guanosine 3',5'-bis(diphosphate) + H2O <=> GDP + Diphosphate (R00336, EC 3.1.7.2). Catalysed by GTP diphosphokinase / guanosine-3',5'-bis(diphosphate) 3'-diphosphatase: FPR_27680.
  GTP => dGTP. GTP + Formate <=> dGTP + CO2 + H2O (R11633, EC 1.1.98.6). Catalysed by ribonucleoside-triphosphate reductase (formate): FPR_00520, FPR_23440.
  ITP => IMP. ITP + H2O <=> IMP + Diphosphate (R00720, EC 3.6.1.66). Catalysed by XTP/dITP diphosphohydrolase: FPR_03810.
  ADP-ribose => D-Ribose 5-phosphate. ADP-ribose + H2O <=> AMP + D-Ribose 5-phosphate (R01054, EC 3.6.1.13, 3.6.1.-). Catalysed by ADP-ribose diphosphatase: FPR_09220.
  alpha-D-Ribose 1-phosphate <=> D-Ribose 5-phosphate (R01057, EC 5.4.2.2, 5.4.2.7). Catalysed by phosphoglucomutase: FPR_17190, FPR_27610, FPR_28530; phosphopentomutase: FPR_21750.
  XTP => Xanthosine 5'-phosphate. XTP + H2O <=> Xanthosine 5'-phosphate + Diphosphate (R02720, EC 3.6.1.66). Catalysed by XTP/dITP diphosphohydrolase: FPR_03810.
  dITP => 2'-Deoxyinosine 5'-phosphate. dITP + H2O <=> 2'-Deoxyinosine 5'-phosphate + Diphosphate (R03531, EC 3.6.1.66). Catalysed by XTP/dITP diphosphohydrolase: FPR_03810.

[Other genes on the map]
  FPR_06700: Adenine/guanine phosphoribosyltransferases and related PRPP-binding proteins
  FPR_07860: 5'-nucleotidase/2',3'-cyclic phosphodiesterase and related esterases
  FPR_29030: hypothetical protein

[Modules complete in this genome]
  PRPP biosynthesis, ribose-5P => PRPP (M00005)
